Haecon_GEMv07 (haecon-GEM): Cholesterol metabolism
Organism: Haemonchus contortus
46 reactions and 13 genes.

1. acetyl-CoA:acetoacetyl-CoA C-acetyltransferase (thioester-hydrolysing, carboxymethyl-forming) (MAR01437)
   acetoacetyl-CoA + acetyl-CoA + H2O → CoA + H+ + HMG-CoA  (cytosol)
   Genes: V3C99_015195
   Evidence: PMID 7913309, 11087424, 11108725, 1358203, 7893153

2. ATP:(R)-5-diphosphomevalonate carboxy-lyase (adding ATP (MAR01451)
   (R)-5-diphosphomevalonate + ATP → ADP + CO2 + isopentenyl-pPP + Pi  (cytosol)
   Genes: V3C99_010855
   Evidence: PMID 8626466, 11108725, 12121718, 12520181, 12736493, 12913254, 14972328, 15467276, 17180682, 9375384

3. Dimethylallyl-diphosphate:isopentenyl-diphosphate dimethylallyltranstransferase (MAR01457)
   dimethylallyl-PP + isopentenyl-pPP → geranyl-PP + PPi  (cytosol)
   Genes: V3C99_004842
   Evidence: PMID 10026212, 9741684, 16684881, 11108725, 12121718, 17180682, 7295734, 8119922, 8188698

4. Geranyl-diphosphate:isopentenyl-diphosphate geranyltrans-transferase (MAR01460)
   geranyl-PP + isopentenyl-pPP → farnesyl-PP + PPi  (cytosol)
   Genes: V3C99_004842
   Evidence: PMID 10026212, 9741684, 16684881, 11108725, 12121718, 17180682, 7295734, 8119922, 8188698

5. MAR01531
   H+ + NADH + O2 + provitamin D3 → 27alpha-hydroxy-7-dehydrocholesterol + H2O + NAD+  (cytosol)
   Genes: V3C99_012602
   Evidence: PMID 11254748, 12581873

6. MAR01570
   H+ + NADPH + zymosterol → cholestenol + NADP+  (cytosol)
   Genes: V3C99_011012
   Evidence: PMID 12162789, 9291139, 9638657

7. (S)-3-hydroxy-3-methylglutaryl-CoA acetoacetate-lyase (acetyl-CoA-forming) (MAR01577)
   HMG-CoA → acetoacetate + acetyl-CoA  (mitochondria)
   Genes: V3C99_018973
   Evidence: PMID 8440722, 164460

8. (R)-Mevalonate:NADP+ oxidoreductase (CoA acylating) (MAR04630)
   2 H+ + HMG-CoA + 2 NADPH → (R)-mevalonate + CoA + 2 NADP+  (peroxisome)
   Genes: V3C99_011395
   Evidence: PMID 10698924, 11108725, 12454262, 3745272, 3883347

9. Mevalonate Kinase (ATP) (MAR01520)
   (R)-mevalonate + ATP → ADP + H+ + (R)-5-phosphomevalonate  (peroxisome)
   Genes: V3C99_001163
   Evidence: PMID 11111079

10. Phosphomevalonate Kinase (MAR01628)
   ATP + (R)-5-phosphomevalonate → ADP + (R)-5-diphosphomevalonate  (peroxisome)
   Genes: V3C99_016290
   Evidence: PMID 11111079

11. Diphosphomevalonate Decarboxylase (MAR00441)
   ATP + (R)-5-diphosphomevalonate → ADP + CO2 + isopentenyl-pPP + Pi  (peroxisome)
   Genes: V3C99_010855
   Evidence: PMID 8188698

12. Dimethylallyltranstransferase (MAR00285)
   isopentenyl-pPP + dimethylallyl-PP → PPi + geranyl-PP  (peroxisome)
   Genes: V3C99_004842
   Evidence: PMID 8188698

13. Geranyltranstransferase (MAR01397)
   isopentenyl-pPP + geranyl-PP → PPi + farnesyl-PP  (peroxisome)
   Genes: V3C99_004842
   Evidence: PMID 8188698

14. Isopentenyl-Diphosphate D-Isomerase (MAR01468)
   isopentenyl-pPP ⇌ dimethylallyl-PP  (peroxisome)
   Genes: V3C99_001032
   Evidence: PMID 11111079

15. C-3 Sterol Keto Reductase (Zymosterol) (MAR00115)
   H+ + NADPH + Zymosterol Intermediate 2 → NADP+ + zymosterol  (endoplasmic reticulum)
   Genes: V3C99_011642
   Evidence: PMID 12829805

16. Delta24-Sterol Reductase (MAR02337)
   H+ + NADPH + zymosterol ⇌ NADP+ + cholestenol  (endoplasmic reticulum)
   Genes: V3C99_011012
   Evidence: PMID 12162789, 9291139, 9638657

17. 3-Beta-Hydroxysteroid-Delta (8), Delta (7)-Isomerase (MAR00443)
   zymosterol → 5alpha-cholesta-7,24-dien-3beta-ol  (endoplasmic reticulum)
   Evidence: PMID 10391219
   Note: reaction added by gap filling

18. Lanosterol D24-Reductase (MAR02206)
   NADP+ + lathosterol ⇌ H+ + NADPH + 5alpha-cholesta-7,24-dien-3beta-ol  (endoplasmic reticulum)
   Genes: V3C99_011012
   Evidence: PMID 7946524

19. 7-Dehydrocholesterol Reductase (MAR00227)
   H+ + NADPH + 7-dehydrodesmosterol → NADP+ + desmosterol  (endoplasmic reticulum)
   Genes: V3C99_016670
   Evidence: PMID 9465114

20. 24-Dehydrocholesterol Reductase [Precursor] (MAR00222)
   FADH2 + desmosterol → cholesterol + FAD  (endoplasmic reticulum)
   Genes: V3C99_011012
   Evidence: PMID 17984220, 19520779, 19520780

21. Desmosterol Reductase (MAR08218)
   H+ + NADPH + desmosterol → cholesterol + NADP+  (endoplasmic reticulum)
   Genes: V3C99_011012
   Evidence: PMID 17015489, 18216769, 6833883, 11229876

22. Hydroxymethylglutaryl Coenzyme A Reductase (Ir) (MAR01446)
   2 H+ + 2 NADPH + HMG-CoA → CoA + 2 NADP+ + (R)-mevalonate  (endoplasmic reticulum)
   Genes: V3C99_011395
   Evidence: PMID 2991281

23. Hydroxymethylglutaryl Coenzyme A Lyase (MAR01449)
   HMG-CoA → acetyl-CoA + acetoacetate  (peroxisome)
   Genes: V3C99_018973
   Evidence: PMID 11111079

24. Cholesterol Monooxygenase (MAR01578)
   cholesterol + H+ + NADPH + O2 ⇌ H2O + NADP+ + 20-hydroxycholesterol  (mitochondria)
   Evidence: PMID 1525048

25. Biosynthesis of Steroids Enzyme Catalyzed (MAR02302)
   2 H2O + 4alpha-methylzymosterol → CO2 + 6 H+ + zymosterol  (endoplasmic reticulum)
   Evidence: PMID 11108725

26. 7-Dehydrocholesterol Reductase (MAR03061)
   H+ + NADPH + 7-dehydrodesmosterol ⇌ NADP+ + desmosterol  (nucleus)
   Genes: V3C99_016670
   Evidence: PMID 11111101

27. MAR03419
   H+ + NADPH + desmosterol ⇌ NADP+ + cholesterol  (nucleus)
   Evidence: PMID 11111101

28. Delta14-Sterol Reductase (MAR03434)
   H+ + NADPH + 4,4-Dimethylcholesta-8(9),14-Dien-3Beta-Ol ⇌ NADP+ + 4,4-dimethyl-5alpha-cholesta-8-en-3-beta-ol  (endoplasmic reticulum)
   Genes: V3C99_016670
   Evidence: PMID 11111101

29. MAR03536
   3 24,25-dihydrolanosterol + CO2 ⇌ 2 H2O + 3 4,4-Dimethylcholesta-8(9),14-Dien-3Beta-Ol + 4 One Carbon Unit  (cytosol)
   Evidence: PMID 11111101

30. Delta14-Sterol Reductase (MAR03420)
   H+ + NADPH + 4,4-Dimethylcholesta-8(9),14-Dien-3Beta-Ol ⇌ 4,4-dimethyl-5alpha-cholesta-8-en-3-beta-ol + NADP+  (cytosol)
   Genes: V3C99_016670
   Evidence: PMID 11111101

31. MAR03598
   CO2 + 3 lanosterol → 3 4,4-dimethyl-5alpha-cholesta-8,14,24-trien-3beta-ol + 2 H2O + 4 One Carbon Unit  (cytosol)
   Evidence: PMID 11111101

32. Hydrolysis of 1-Gamma-Linolenoyl-Cholesterol, Cholesterol-Ester (18:3, Delta 6, 9, 12) (MAR09942)
   H2O + 1-Gamma-Linolenoyl-Cholesterol, Cholesterol-Ester (18:3, Delta 6, 9, 12) → cholesterol + gamma-linolenate + H+  (lysosome)
   Genes: V3C99_014168
   Evidence: PMID 377822

33. Hydrolysis of 1-Linoleoyl-Cholesterol, Cholesterol-Ester (18:2, Delta 9, 12) (MAR09943)
   H2O + 1-Linoleoyl-Cholesterol, Cholesterol-Ester (18:2, Delta 9, 12) → cholesterol + H+ + linoleate  (lysosome)
   Genes: V3C99_014168
   Evidence: PMID 377822

34. Hydrolysis of 1-Vaccenoyl-Cholesterol, Cholesterol-Ester (18:1, Delta 11) (MAR09944)
   H2O + 1-Vaccenoyl-Cholesterol, Cholesterol-Ester (18:1, Delta 11) → cholesterol + cis-vaccenic acid + H+  (lysosome)
   Genes: V3C99_014168
   Evidence: PMID 377822

35. Hydrolysis of 1-Timnodnoyl-Cholesterol, Cholesterol-Ester (20:5, Delta 5, 8, 11, 14, 17) (MAR09945)
   H2O + 1-Timnodnoyl-Cholesterol, Cholesterol-Ester (20:5, Delta 5,8,11,14,17) → cholesterol + EPA + H+  (lysosome)
   Genes: V3C99_014168
   Evidence: PMID 377822

36. Hydrolysis of Cholesteryl Arachidonate, Cholesterol-Ester (20:4, Delta 5, 8, 11, 14) (MAR09946)
   H2O + Cholesteryl Arachidonate, Cholesterol-Ester (20:4, Delta 5,8,11,14) → arachidonate + cholesterol + H+  (lysosome)
   Genes: V3C99_014168
   Evidence: PMID 377822

37. Hydrolysis of Cholesteryl Docosahexanoate, Cholesterol-Ester (22:6, Delta 4, 7, 10, 13, 16, 19) (MAR09947)
   H2O + Cholesteryl Docosahexanoate, Cholesterol-Ester (22:6, Delta 4,7,10,13,16,19) → cholesterol + DHA + H+  (lysosome)
   Genes: V3C99_014168
   Evidence: PMID 377822

38. Formation of Mevalonate-Lactone (MAR11506)
   (R)-mevalonate + H+ → H2O + Mevalonate-Lactone  (cytosol)
   Evidence: PMID 11522061

39. Lathosterol Oxidase (MAR01510)
   H+ + NADPH + O2 + lathosterol → 2 H2O + NADP+ + provitamin D3  (endoplasmic reticulum)
   Evidence: PMID 10344195
   Note: reaction added by gap filling

40. 7-Dehydrocholesterol Reductase (MAR00228)
   H+ + NADPH + provitamin D3 → cholesterol + NADP+  (endoplasmic reticulum)
   Genes: V3C99_016670
   Evidence: PMID 15670717

41. Squalene Synthase (MAR01715)
   H+ + NADPH + 2 farnesyl-PP → NADP+ + 2 PPi + squalene  (endoplasmic reticulum)
   Evidence: PMID 1318747
   Note: reaction added by gap filling

42. Squalene Epoxidase, Endoplasmic Reticular (NADP) (MAR01714)
   H+ + NADPH + O2 + squalene → H2O + NADP+ + squalene 2,3-oxide  (endoplasmic reticulum)
   Evidence: PMID 1964954
   Note: reaction added by gap filling

43. Lanosterol Synthase (MAR01498)
   squalene 2,3-oxide → lanosterol  (endoplasmic reticulum)
   Evidence: PMID 17925399, 17925400, 18830876, 18830877
   Note: reaction added by gap filling

44. Lanosterol, NADPH:Oxygen Oxidoreductase (14-Methyl Cleaving) (MAR02200)
   2 H+ + 3 NADPH + 3 O2 + lanosterol → formate + 4 H2O + 3 NADP+ + 4,4-dimethyl-5alpha-cholesta-8,14,24-trien-3beta-ol  (endoplasmic reticulum)
   Evidence: PMID 11969204, 7946524
   Note: reaction added by gap filling

45. C-14 Sterol Reductase (MAR00101)
   H+ + NADPH + 4,4-dimethyl-5alpha-cholesta-8,14,24-trien-3beta-ol → NADP+ + 14-demethyllanosterol  (endoplasmic reticulum)
   Genes: V3C99_016670
   Evidence: PMID 11969204, 16784888, 7946524

46. Methylsterol Monooxygenase (MAR02300)
   H+ + NADPH + 2 O2 + 14-demethyllanosterol → 2 H2O + NADP+ + 4alpha-carboxy-4beta-methyl-5alpha-cholesta-8,24-dien-3beta-ol  (endoplasmic reticulum)
   Evidence: PMID 14653780, 6299366, 7430141